Organism: Mus musculus (translated from human by orthology)
Evidence: text mining, prediction, high-throughput screens or automatic expansion of pathway diagrams; not curated as such by hand

Text-mined or predicted regulation:
1. Transcription factors without a cited paper, each regulates transcription of [this gene product]: Bmal1, E2f6, E2f7, Hmgn3, Hsf1, Kdm5b, Max, Maz, Mbd2, Mycn, Myod1, Nr2f1, Snai2, Sox9, Tp63, Zbtb7a [ReMap, DoRothEA confidence D]; Cebpa, Ctcf, Egr1, Esr1, Foxa1, Hnf4a, Mitf, Sox2, Stat1, Tfap2c [PAZAR, DoRothEA confidence D]; Prdm14, Tp53 [PAZAR, ReMap, DoRothEA confidence B]

Target: Gpc1
Identifier: Q9QZF2
Protein name: Glypican-1